A KEGG organism pathway
Organism: Bombiscardovia apis (Prokaryotes > Bacteria > Actinomycetota > Bombiscardovia)
Genes are placed on KEGG's reference pathway by orthology. The organism may not use every step.
Only part of this genome's gene assignments is listed here.

## Genes
* KIMH_09750: hypothetical protein [K03148; EC 2.7.7.73]

The pathway described above: Sulfur relay system - Bombiscardovia apis
KEGG pathway bapk04122
Class: Genetic Information Processing > Folding, sorting and degradation

Ubiquitin and ubiquitin-like proteins (Ubls) are signalling messengers that control many cellular functions, such as cell proliferation, apoptosis, and DNA repair. It is suggested that Ub-protein modification evolved from prokaryotic sulfurtransfer systems. Molybdenum cofactor (Moco) and thiamin are sulfur-containing cofactors whose biosynthesis includes a key sulfur transfer step that uses unique sulfur carrier proteins, MoaD and ThiS. Ubiquitin, MoaD, and ThiS are all structurally related proteins whose C-termini are activated through adenylation by homologous E1-like enzymes. s2T biosynthesis may share similar chemistry with Moco and thiamin synthesis. In Saccharomyces cerevisiae, Urm1 and Uba4 function as part of a ubl protein conjugation system, though they have sequence homology to bacterial sulfur-transfer enzymes and the ability to function in sulfur transfer.
